Nicotinate and nicotinamide metabolism - Paraburkholderia aromaticivorans
KEGG pathway parb00760
Organism: Paraburkholderia aromaticivorans (Prokaryotes > Bacteria > Betaproteobacteria > Paraburkholderia)
Derived from the reference map by orthology, which does not show that the pathway is active here.
Class: Metabolism > Metabolism of cofactors and vitamins

[NAD biosynthesis, aspartate => quinolinate => NAD (module M00115, complete in this genome)]
(1) L-Aspartate => Iminoaspartate. L-Aspartate + Oxygen <=> Iminoaspartate + Hydrogen peroxide (R00481, EC 1.4.3.16). Catalysed by L-aspartate oxidase: CJU94_09215. Alternatively: L-Aspartate + NAD+ <=> Iminoaspartate + NADH + H+ (R07410, EC 1.4.1.21). Catalysed by aspartate dehydrogenase: CJU94_28350. Alternatively: L-Aspartate + NADP+ <=> Iminoaspartate + NADPH + H+ (R07407, EC 1.4.1.21). Catalysed by aspartate dehydrogenase: CJU94_28350.
(2) Iminoaspartate => Quinolinate. Quinolinate + 2 H2O + Orthophosphate <=> Iminoaspartate + Glycerone phosphate (R04292, EC 2.5.1.72). Catalysed by quinolinate synthase: CJU94_09205.
(3) Quinolinate => Nicotinate D-ribonucleotide. Nicotinate D-ribonucleotide + Diphosphate + CO2 <=> Quinolinate + 5-Phospho-alpha-D-ribose 1-diphosphate (R03348, EC 2.4.2.19). Catalysed by nicotinate-nucleotide pyrophosphorylase (carboxylating): CJU94_09210.
(4) Nicotinate D-ribonucleotide <=> Deamino-NAD+. ATP + Nicotinate D-ribonucleotide <=> Diphosphate + Deamino-NAD+ (R03005, EC 2.7.7.18). Catalysed by nicotinate-nucleotide adenylyltransferase: CJU94_18775.
(5) Deamino-NAD+ => NAD+. ATP + Deamino-NAD+ + Ammonia <=> AMP + Diphosphate + NAD+ (R00189, EC 6.3.1.5). Catalysed by NAD+ synthase: CJU94_20300. Alternatively: ATP + Deamino-NAD+ + L-Glutamine + H2O <=> AMP + Diphosphate + NAD+ + L-Glutamate (R00257, EC 6.3.5.1). Catalysed by NAD+ synthase (glutamine-hydrolysing): CJU94_00040.

[Further reactions]
- Nicotinate => 6-Hydroxynicotinate. Nicotinate + H2O + 2 Ferricytochrome <=> 6-Hydroxynicotinate + 2 Ferrocytochrome + 2 H+ (R09473, EC 1.17.2.1). Catalysed by nicotinate dehydrogenase subunit A: CJU94_26120, CJU94_31355; nicotinate dehydrogenase subunit B: CJU94_26115, CJU94_31350.
- Maleic acid <=> Fumarate (R01087, EC 5.2.1.1). Catalysed by maleate isomerase: CJU94_11795.
- Succinate semialdehyde => Succinate. Succinate semialdehyde + NAD+ + H2O <=> Succinate + NADH + H+ (R00713, EC 1.2.1.16). Catalysed by succinate-semialdehyde dehydrogenase / glutarate-semialdehyde dehydrogenase: CJU94_14320, CJU94_24935, CJU94_26735, gabD (CJU94_31925).
- Succinate semialdehyde => Succinate. Succinate semialdehyde + NADP+ + H2O <=> Succinate + NADPH + H+ (R00714, EC 1.2.1.16, 1.2.1.79). Catalysed by succinate-semialdehyde dehydrogenase / glutarate-semialdehyde dehydrogenase: CJU94_14320, CJU94_24935, CJU94_26735, gabD.
- 6-Hydroxynicotinate => 6-Oxo-1,4,5,6-tetrahydronicotinate. 6-Hydroxynicotinate + Reduced ferredoxin <=> 6-Oxo-1,4,5,6-tetrahydronicotinate + Oxidized ferredoxin (R03164, EC 1.3.7.1). Catalysed by 6-hydroxynicotinate reductase: CJU94_26160.
- 6-Oxo-1,4,5,6-tetrahydronicotinate => 2-Formylglutarate. 6-Oxo-1,4,5,6-tetrahydronicotinate + 2 H2O <=> 2-Formylglutarate + Ammonia (R07984, EC 3.5.2.18). Catalysed by enamidase: CJU94_26125.
- Nicotinate D-ribonucleotide <=> Nicotinate. Nicotinate D-ribonucleotide + Diphosphate + ADP + Orthophosphate <=> Nicotinate + 5-Phospho-alpha-D-ribose 1-diphosphate + ATP + H2O + H+ (R01724, EC 6.3.4.21). Catalysed by nicotinate phosphoribosyltransferase: pncB (CJU94_10275).
- Nicotinate D-ribonucleotide => Nicotinate D-ribonucleoside. Nicotinate D-ribonucleotide + H2O <=> Nicotinate D-ribonucleoside + Orthophosphate (R03346, EC 3.1.3.5). Catalysed by 5'-nucleotidase: CJU94_03045; 5'/3'-nucleotidase: CJU94_15990, CJU94_22870.
- Nicotinamide D-ribonucleotide <=> NAD+. ATP + Nicotinamide D-ribonucleotide <=> Diphosphate + NAD+ (R00137, EC 2.7.7.18). Catalysed by nicotinate-nucleotide adenylyltransferase: CJU94_18775.
- NAD+ => NADP+. ATP + NAD+ <=> ADP + NADP+ (R00104, EC 2.7.1.23). Catalysed by NAD+ kinase: CJU94_02585.
- NAD+ <=> NADP+. NADPH + NAD+ + H+ <=> NADP+ + NADH + H+ (R13176, EC 7.1.1.1). Catalysed by proton-translocating NAD(P)+ transhydrogenase subunit alpha: CJU94_02785, CJU94_02790; proton-translocating NAD(P)+ transhydrogenase subunit beta: CJU94_02780, CJU94_32275.
- Nicotinamide D-ribonucleotide <=> Nicotinamide. Nicotinamide D-ribonucleotide + Diphosphate <=> Nicotinamide + 5-Phospho-alpha-D-ribose 1-diphosphate (R01271, EC 2.4.2.12). Catalysed by nicotinamide phosphoribosyltransferase: CJU94_23235.
- Nicotinamide D-ribonucleotide => Nicotinate D-ribonucleotide. Nicotinamide D-ribonucleotide + H2O <=> Nicotinate D-ribonucleotide + Ammonia (R02322, EC 3.5.1.42). Catalysed by nicotinamide-nucleotide amidase: CJU94_07955.
- Nicotinamide D-ribonucleotide => Nicotinamide-beta-riboside. Nicotinamide D-ribonucleotide + H2O <=> Nicotinamide-beta-riboside + Orthophosphate (R02323, EC 3.1.3.5). Catalysed by 5'-nucleotidase: CJU94_03045; 5'/3'-nucleotidase: CJU94_15990, CJU94_22870.

[Compounds on the reference map, across all species]
NAD+; NADP+; Pyruvate; Succinate; L-Aspartate; Glycerone phosphate; Fumarate; Nicotinamide; Propanoate; Succinate semialdehyde; Nicotinate; 4-Aminobutanoate; Nicotinamide D-ribonucleotide; Nicotine; Deamino-NAD+; 2,3-Dimethylmaleate; 6-Hydroxynicotinate; (S)-6-Hydroxynicotine; 2,5-Dihydroxypyridine; Nicotinate D-ribonucleotide; 6-Hydroxypseudooxynicotine; Maleic acid; Maleamate; Methylitaconate; 1-Methylnicotinamide; 2-Methyleneglutarate; (R)-6-Hydroxynicotine; 2,6-Dihydroxypyridine; Nicotinamide-beta-riboside; 2,3,6-Trihydroxypyridine; (2R,3S)-2,3-Dimethylmalate; Quinolinate; 6-Oxo-1,4,5,6-tetrahydronicotinate; Nicotinurate; Iminoaspartate; Nicotinate D-ribonucleoside; N1-Methyl-2-pyridone-5-carboxamide; N1-Methyl-4-pyridone-5-carboxamide; 1-Methylpyrrolinium; 2,6-Dihydroxynicotinate; 2,6-Dihydroxypseudooxynicotine; 4-Methylaminobutyrate; 2,6-Dihydroxy-N-methylmyosmine; Blue pigment; 2-Formylglutarate; (R)-Nicotine; (S)-2-(Hydroxymethyl)glutarate; N-Formylmaleamic acid; 4-Oxo-1-(3-pyridyl)-1-butanone; 3-Succinoylpyridine; 6-Hydroxy-3-succinoylpyridine; Pseudooxynicotine; 3,3'-Bipyridine-2,2',5,5',6,6'-hexol; 5-(N-Methyl-4,5-dihydro-1H-pyrrol-2-yl)pyridin-2-ol; N-Methylmyosmine

[Modules complete in this genome]
- NAD biosynthesis, aspartate => quinolinate => NAD (M00115)

[Related pathways]
- Citrate cycle (TCA cycle); Alanine, aspartate and glutamate metabolism; Tryptophan metabolism; Pyruvate metabolism; C5-Branched dibasic acid metabolism
